# Protein homeostasis > ubiquitin-proteasome system > ubiquitin-fold protein deconjugation > UFM deconjugation

Organism: Aegilops tauschii
Source: MapMan bin assignment (PLAZA 5.0)

Protein homeostasis > ubiquitin-proteasome system > ubiquitin-fold protein deconjugation > UFM deconjugation > UFM1-specific protease (1):
AET7Gv20845000

Identifier: 19.2.3.4
Parent bin: Protein homeostasis > ubiquitin-proteasome system > ubiquitin-fold protein deconjugation
Child terms with annotated genes: Protein homeostasis > ubiquitin-proteasome system > ubiquitin-fold protein deconjugation > UFM deconjugation > UFM1-specific protease (1)
